Nucleotide metabolism > purines > extracellular ATP > ATP exporter (ANT1)
Actinidia chinensis, MapMan bin assignment (PLAZA 5.0)

Identifier: 6.1.6.1
Parent bin: Nucleotide metabolism > purines > extracellular ATP

Genes assigned to this bin (1):
- Actinidia30322
